Urate degradation in Klenkia soli

Class: Purine metabolism. Proteins placed by automatic annotation (unreviewed entries).

Sub-pathway: (S)-allantoin from urate
Step 1 of 3: factor independent urate hydroxylase (EC 1.7.3.3). Genes: SAMN05660199_00956 (A0A1H0F5D7), SAMN05660199_03374 (A0A1H0QW09)
  urate + O2 + H2O = 5-hydroxyisourate + H2O2 [RHEA:21368]

Not placed at a step:
Other members. Genes: SAMN05660199_00951 (A0A1H0F4R0)
